# ABC transporters - Sulfuriferula nivalis
KEGG pathway sniv02010
Organism: Sulfuriferula nivalis (Prokaryotes > Bacteria > Betaproteobacteria > Sulfuriferula)
The steps and any description are KEGG's general ones. This genome's genes are matched to them by orthology.
Only part of this genome's gene assignments is listed here.
Class: Environmental Information Processing > Membrane transport

The ATP-binding cassette (ABC) transporters form one of the largest known protein families, and are widespread in bacteria, archaea, and eukaryotes. They couple ATP hydrolysis to active transport of a wide variety of substrates such as ions, sugars, lipids, sterols, peptides, proteins, and drugs. The structure of a prokaryotic ABC transporter usually consists of three components; typically two integral membrane proteins each having six transmembrane segments, two peripheral proteins that bind and hydrolyze ATP, and a periplasmic (or lipoprotein) substrate-binding protein. Many of the genes for the three components form operons as in fact observed in many bacterial and archaeal genomes. On the other hand, in a typical eukaryotic ABC transporter, the membrane spanning protein and the ATP-binding protein are fused, forming a multi-domain protein with the membrane-spanning domain (MSD) and the nucleotide-binding domain (NBD).

Interactions and regulation (reference wiring, genes placed by orthology)
Key: -> activation, -| inhibition, => induced expression, =| repressed expression, --- binding, -+- dissociation, ..> indirect effect, -/- lost interaction, ... state change.
Orthophosphate is linked to the complex of pstB + pstA + pstC (relation type not given)
Nitrate/Nitrite/Cyanate is linked to nrtA (relation type not given)
Capsular polysaccharide is linked to the complex of SFSGTM_14720 [kpsM] + wcbD (relation type not given)
Lipo-oligosaccharide is linked to nodI (relation type not given)
Molybdate is linked to the complex of modC + modB + modA (relation type not given)
Lipoprotein is linked to lolD (relation type not given)
Putrescine is linked to the complex of potI + potG + potH (relation type not given)
Lipopolysaccharide is linked to SFSGTM_20190 [lptF] (relation type not given)
L-Valine/L-Leucine/L-Isoleucine is linked to the complex of SFSGTM_00660 [livF] + SFSGTM_00700 [livK] (relation type not given)
Adenosine/Inosine/Uridine is linked to the complex of SFSGTM_16680 [bmpA] + SFSGTM_16460 [nupB] (relation type not given)

Genes
SFSGTM_00660: ABC transporter ATP-binding protein [K01996]
SFSGTM_00700: branched chain amino acid ABC transporter substrate-binding protein [K01999]
modC (SFSGTM_04260): molybdate transport system ATP-binding protein [K02017; EC 7.3.2.5]
modB (SFSGTM_04250): molybdate transport system permease protein [K02018]
modA (SFSGTM_04230): molybdate transport system substrate-binding protein [K02020]
pstB (SFSGTM_25340): phosphate transport system ATP-binding protein [K02036; EC 7.3.2.1]
pstC (SFSGTM_25320): phosphate transport system permease protein [K02037]
pstA (SFSGTM_25330): phosphate transport system permease protein [K02038]
SFSGTM_20190: LPS export ABC transporter permease LptF [K07091]
SFSGTM_16680: BMP family ABC transporter substrate-binding protein [K07335]
SFSGTM_14720: transport permease protein [K09688]
nodI (SFSGTM_30960): lipooligosaccharide transport system ATP-binding protein [K09695]
lolD (SFSGTM_21900): lipoprotein-releasing system ATP-binding protein [K09810; EC 7.6.2.-]
ftsX (SFSGTM_28720): cell division transport system permease protein [K09811]
ftsE (SFSGTM_28710): cell division transport system ATP-binding protein [K09812]
wcbD (SFSGTM_14730): capsular polysaccharide transport system permease protein [K10107]
potI (SFSGTM_03280): putrescine transport system permease protein [K11074]
potH (SFSGTM_03270): putrescine transport system permease protein [K11075]
potG (SFSGTM_03260): putrescine transport system ATP-binding protein [K11076; EC 7.6.2.16]
msbA (SFSGTM_02490): ATP-binding cassette, subfamily B, bacterial MsbA [K11085; EC 7.5.2.6]
nrtA (SFSGTM_27760): nitrate ABC transporter substrate-binding protein [K15576]
SFSGTM_16460: ABC transporter permease [K23535]
SFSGTM_10200: metal ABC transporter permease [K24821]
